Lipopolysaccharide biosynthesis in Kingella denitrificans ATCC 33394

Class: Bacterial outer membrane biogenesis. Proteins placed by automatic annotation (unreviewed entries).

Member: 3-deoxy-8-phosphooctulonate synthase (EC 2.5.1.55). Genes: kdsA (HMPREF9098_0096, F0EW62)
  D-arabinose 5-phosphate + phosphoenolpyruvate + H2O = 3-deoxy-alpha-D-manno-2-octulosonate-8-phosphate + phosphate [RHEA:14053]
